One subsystem of Gut microbiome atlas model msp_0791, a genome-scale metabolic model of unclassified Oscillibacter (metagenomic species pangenome msp_0791): 14 reactions.
The model file names no subsystems; reactions are grouped by the subsystem or pathway that their identifiers have in BiGG, VMH, KEGG or MetaCyc, so a group may be only a fragment of its pathway.

- 2-Oxoglutarate + L-2-Aminoadipate <=> L-Glutamate + 2-Oxoadipate in the cytosol. L-2-Aminoadipate:2-oxoglutarate aminotransferase (EC 2.6.1.39), no gene assigned.
- 2-Oxoglutarate + N-acetyl-LL-2,6-diaminopimelate <=> L-Glutamate + L-2-Acetamido-6-oxopimelate in the cytosol. Acetyl-L,L-diaminopimelate aminotransferase (EC 2.6.1.-), no gene assigned.
- 2-Oxoglutarate + N-Succinyl-L-2,6-diaminopimelate <=> L-Glutamate + N-Succinyl-L-2-amino-6-oxopimelate in the cytosol. N-Succinyl-L-2,6-diaminoheptanedioate:2-ocoglytarate (EC 2.6.1.17), no gene assigned.
- H2O + Acetyl-CoA + tetrahydrodipicolinate <=> CoA + L-2-Acetamido-6-oxopimelate in the cytosol. Acetyl-CoA:L-2,3,4,5-tetrahydrodipicolinate N2-acetyltransferase (EC 2.3.1.89), no gene assigned.
- H2O + N-acetyl-LL-2,6-diaminopimelate => Acetate + LL-2,6-Diaminopimelate in the cytosol. N6-Acetyl-LL-2,6-diaminoheptanedioate amidohydrolase (EC 3.5.1.47), no gene assigned.
- H2O + N-Succinyl-L-2,6-diaminopimelate <=> Succinate + LL-2,6-Diaminopimelate in the cytosol. N-Succinyl-LL-2,6-diaminoheptanedioate amidohydrolase (EC 3.5.1.18), no gene assigned.
- LL-2,6-Diaminopimelate <=> meso-2,6-Diaminopimelate in the cytosol. LL-2,6-Diaminoheptanedioate 2-epimerase (EC 5.1.1.7), no gene assigned.
- H+ + meso-2,6-Diaminopimelate => CO2 + L-Lysine in the cytosol. meso-2,6-Diaminoheptanedioate carboxy-lyase (EC 4.1.1.20), no gene assigned.
- NADH + 2-Oxoglutarate + L-Lysine + H+ => H2O + NAD + Saccharopine in the cytosol. N6-(L-1,3-Dicarboxypropyl)-L-lysine:NAD+ oxidoreductase (EC 1.5.1.7), no gene assigned.
- ATP + meso-2,6-Diaminopimelate + UDP-N-acetylmuramoyl-L-alanyl-D-glutamate => ADP + Phosphate + H+ + UDP-N-acetylmuramoyl-L-alanyl-D-gamma-glutamyl-meso-2-6-diaminopimelate in the cytosol. UDP-N-acetylmuramoyl-L-alanyl-D-glutamate:meso-2,6- (EC 6.3.2.13), no gene assigned.
- ATP + Ala-Ala + UDP-N-acetylmuramoyl-L-alanyl-D-gamma-glutamyl-meso-2-6-diaminopimelate => ADP + Phosphate + H+ + UDP-N-acetylmuramoyl-L-alanyl-D-glutamyl-6-carboxy-L-lysyl-D-alanyl- D-alanine in the cytosol. UDP-N-acetylmuramoyl-L-alanyl-D-glutamyl-meso-2,6- (EC 6.3.2.10, 6.3.2.15), no gene assigned.
- 2-Oxoglutarate + LL-2,6-Diaminopimelate => H2O + L-Glutamate + H+ + tetrahydrodipicolinate in the cytosol. LL-2,6-diaminoheptanedioate:2-oxoglutarate aminotransferase (EC 2.6.1.83), no gene assigned.
- NAD + tetrahydrodipicolinate <=> NADH + H+ + Dihydrodipicolinate in the cytosol. 2,3,4,5-Tetrahydrodipicolinate:NAD+ oxidoreductase (EC 1.3.1.26), no gene assigned.
- NADP + tetrahydrodipicolinate <=> NADPH + H+ + Dihydrodipicolinate in the cytosol. 2,3,4,5-Tetrahydrodipicolinate:NADP+ oxidoreductase (EC 1.3.1.26), no gene assigned.

Subsystem: Lysine biosynthesis